Pathway: beta-Alanine metabolism - Chitinophaga pollutisoli
KEGG pathway cpol00410
Organism: Chitinophaga pollutisoli (Prokaryotes > Bacteria > Bacteroidota > Chitinophaga)
The steps and any description are KEGG's general ones. This genome's genes are matched to them by orthology.
Only part of this genome's gene assignments is listed here.
Class: Metabolism > Metabolism of other amino acids

[Reactions]
beta-Alanine => Pantothenate. ATP + (R)-Pantoate + beta-Alanine <=> AMP + Diphosphate + Pantothenate (R02473, EC 6.3.2.1). Catalysed by pantoate--beta-alanine ligase: panC (WJU16_00290).
L-Aspartate => beta-Alanine. L-Aspartate <=> beta-Alanine + CO2 (R00489, EC 4.1.1.11). Catalysed by aspartate 1-decarboxylase: panD (WJU16_00295).
3-Aminopropanal => beta-Alanine. 3-Aminopropanal + NAD+ + H2O <=> beta-Alanine + NADH + H+ (R00904, EC 1.2.1.3). Catalysed by aldehyde dehydrogenase (NAD+): WJU16_14775.
4-Aminobutyraldehyde => 4-Aminobutanoate. 4-Aminobutyraldehyde + NAD+ + H2O <=> 4-Aminobutanoate + NADH + H+ (R02549, EC 1.2.1.3). Catalysed by aldehyde dehydrogenase (NAD+): WJU16_14775.
